EMBL GEMs Paenisporosarcina quisquiliarum SK 55: Nucleotides and nucleic acids
Organism: Paenisporosarcina quisquiliarum SK 55
13 reactions and 8 genes.
The model file names no subsystems; reactions are grouped by the subsystem or pathway that their identifiers have in BiGG, VMH, KEGG or MetaCyc, so a group may be only a fragment of its pathway.

- H2O + 3'-AMP -> Adenosine + Phosphate in the cytosol. 3  nucleotidase  3  AMP (EC 3.1.3.6), encoded by WP_090565724.1.
- H2O + 3'-UMP -> Phosphate + Uridine in the cytosol. 3  nucleotidase  3  UMP (EC 3.1.3.6), encoded by WP_090565724.1.
- H2O + 3'-cmp -> Cytidine + Phosphate in the cytosol. 3  nucleotidase  3  cMP (EC 3.1.3.6), encoded by WP_090565724.1.
- H2O + 3'-GMP -> Guanosine + Phosphate in the cytosol. 3  nucleotidase  guanosine 3  phosphate (EC 3.1.3.6), encoded by WP_090565724.1.
- ATP + Deoxycytidine -> ADP + DCMP + H+ in the cytosol. Deoxycytidine kinase (EC 2.7.1.145, 2.7.1.213, 2.7.1.74), encoded by WP_090571059.1.
- ATP + Deoxyinosine -> ADP + DIMP in the cytosol. Deoxyinosine kinase, encoded by WP_090571056.1.
- GTP + Nicotinamide adenine dinucleotide -> GDP + H+ + Nicotinamide adenine dinucleotide phosphate in the cytosol. NAD kinase  GTP (EC 2.7.1.23), encoded by WP_090563176.1.
- DATP + Nicotinamide adenine dinucleotide -> DADP + H+ + Nicotinamide adenine dinucleotide phosphate in the cytosol. NAD kinase  dATP (EC 2.7.1.23), encoded by WP_090563176.1.
- DGTP + Nicotinamide adenine dinucleotide -> DGDP + H+ + Nicotinamide adenine dinucleotide phosphate in the cytosol. NAD kinase  dGTP (EC 2.7.1.23), encoded by WP_090563176.1.
- DCTP + Nicotinamide adenine dinucleotide -> DCDP + H+ + Nicotinamide adenine dinucleotide phosphate in the cytosol. NAD kinase  dCTP (EC 2.7.1.23), encoded by WP_090563176.1.
- DTTP + Nicotinamide adenine dinucleotide -> DTDP + H+ + Nicotinamide adenine dinucleotide phosphate in the cytosol. NAD kinase  dTTP (EC 2.7.1.23), encoded by WP_090563176.1.
- ATP + N2-Formyl-N1-(5-phospho-D-ribosyl)glycinamide + L-Glutamine + H2O -> ADP + 2-(Formamido)-N1-(5-phospho-D-ribosyl)acetamidine + L-Glutamate + 2 H+ + Phosphate in the cytosol. Phosphoribosylformylglycinamidine synthase (EC 6.3.5.3), encoded by WP_090567985.1 and WP_090567988.1 and WP_090567991.1.
- ATP + 2-(Formamido)-N1-(5-phospho-D-ribosyl)acetamidine -> ADP + 5-amino-1-(5-phospho-D-ribosyl)imidazole + H+ + Phosphate in the cytosol. Phosphoribosylaminoimidazole synthetase (EC 6.3.3.1), encoded by WP_090567994.1.

Genes: WP_090565724.1, WP_090571059.1, WP_090571056.1, WP_090563176.1, WP_090567994.1, WP_090567985.1, WP_090567988.1, WP_090567991.1